A KEGG organism pathway
Organism: Lagopus muta (rock ptarmigan) (Eukaryotes > Animals > Birds > Galliformes)
The steps and any description are KEGG's general ones. This genome's genes are matched to them by orthology.

Reaction sequence 1
1) Pyruvate + Thiamin diphosphate => 2-(alpha-Hydroxyethyl)thiamine diphosphate. Pyruvate + Thiamin diphosphate <=> 2-(alpha-Hydroxyethyl)thiamine diphosphate + CO2 (R00014, EC 1.2.4.1). Catalysed by pyruvate dehydrogenase E1 component subunit alpha: PDHA1 (125689421); pyruvate dehydrogenase E1 component subunit beta: PDHB (125698951).
2) 2-(alpha-Hydroxyethyl)thiamine diphosphate + Enzyme N6-(lipoyl)lysine <=> [Dihydrolipoyllysine-residue acetyltransferase] S-acetyldihydrolipoyllysine + Thiamin diphosphate (R03270, EC 1.2.4.1). Catalysed by pyruvate dehydrogenase E1 component subunit alpha: PDHA1; pyruvate dehydrogenase E1 component subunit beta: PDHB.
3) [Dihydrolipoyllysine-residue acetyltransferase] S-acetyldihydrolipoyllysine <=> Acetyl-CoA + Enzyme N6-(dihydrolipoyl)lysine. Acetyl-CoA + Enzyme N6-(dihydrolipoyl)lysine <=> CoA + [Dihydrolipoyllysine-residue acetyltransferase] S-acetyldihydrolipoyllysine (R02569, EC 2.3.1.12). Catalysed by pyruvate dehydrogenase E2 component (dihydrolipoyllysine-residue acetyltransferase): DLAT (125703545).
* Alternative to steps 1-3: Pyruvate => Acetyl-CoA. Pyruvate + CoA + NAD+ <=> Acetyl-CoA + CO2 + NADH + H+ (R00209, EC 1.2.1.104). Catalysed by pyruvate dehydrogenase E1 component subunit alpha: PDHA1; pyruvate dehydrogenase E1 component subunit beta: PDHB; dihydrolipoyl dehydrogenase: DLD (125693561); pyruvate dehydrogenase E2 component (dihydrolipoyllysine-residue acetyltransferase): DLAT.
4) Enzyme N6-(dihydrolipoyl)lysine <=> Enzyme N6-(lipoyl)lysine. Enzyme N6-(dihydrolipoyl)lysine + NAD+ <=> Enzyme N6-(lipoyl)lysine + NADH + H+ (R07618, EC 1.8.1.4). Catalysed by dihydrolipoyl dehydrogenase: DLD.

Further reactions
* (S)-Malate <=> Pyruvate + CO2. (S)-Malate + NADP+ <=> Pyruvate + CO2 + NADPH + H+ (R00216, EC 1.1.1.40). Catalysed by malate dehydrogenase (oxaloacetate-decarboxylating)(NADP+): ME3 (125691125), ME1 (125688638).
* Oxaloacetate <=> (S)-Malate. (S)-Malate + NAD+ <=> Oxaloacetate + NADH + H+ (R00342, EC 1.1.1.37). Catalysed by malate dehydrogenase: MDH1 (125689133); malate dehydrogenase: MDH2 (125702989).
* Phosphoenolpyruvate => Pyruvate. ATP + Pyruvate <=> ADP + Phosphoenolpyruvate (R00200, EC 2.7.1.40). Catalysed by pyruvate kinase: PKM (125698168).
* Acetyl phosphate => Acetate. Acetyl phosphate + H2O <=> Acetate + Orthophosphate (R00317, EC 3.6.1.7). Catalysed by acylphosphatase: ACYP1 (125694467), ACYP2 (125688779).
* Acetyl-CoA => Acetate. Acetyl-CoA + H2O <=> CoA + Acetate (R00227, EC 3.1.2.1). Catalysed by acetyl-CoA hydrolase: ACOT12 (125686791).
* Acetate <=> Acetyl adenylate. ATP + Acetate <=> Diphosphate + Acetyl adenylate (R00316, EC 6.2.1.1). Catalysed by acetyl-CoA synthetase: ACSS1 (125689492), 125694607, ACSS2 (125701349).
* Acetyl adenylate <=> Acetyl-CoA. Acetyl adenylate + CoA <=> AMP + Acetyl-CoA (R00236, EC 6.2.1.1). Catalysed by acetyl-CoA synthetase: ACSS1, 125694607, ACSS2.
* Acetyl-CoA => Acetoacetyl-CoA. 2 Acetyl-CoA <=> CoA + Acetoacetyl-CoA (R00238, EC 2.3.1.9). Catalysed by acetyl-CoA C-acetyltransferase: ACAT2 (125689106), ACAT1 (125688847).
* (S)-Malate <=> Pyruvate. (S)-Malate + NAD+ <=> Pyruvate + CO2 + NADH + H+ (R00214, EC 1.1.1.38). Catalysed by malate dehydrogenase (oxaloacetate-decarboxylating): ME2 (125686512).
* Acetyl-CoA => Malonyl-CoA. ATP + Acetyl-CoA + HCO3- <=> ADP + Orthophosphate + Malonyl-CoA (R00742, EC 6.4.1.2). Catalysed by acetyl-CoA carboxylase / biotin carboxylase 2: ACACB (125701541); acetyl-CoA carboxylase / biotin carboxylase 1: ACACA (125703097).
* (R)-Lactate => Pyruvate. (R)-Lactate + 2 Ferricytochrome c <=> Pyruvate + 2 Ferrocytochrome c + 2 H+ (R00197, EC 1.1.2.4). Catalysed by D-lactate dehydrogenase (cytochrome): LDHD (125699071).
* Phosphoenolpyruvate => Pyruvate. Nucleoside triphosphate + Pyruvate <=> NDP + Phosphoenolpyruvate (R02320, EC 2.7.1.40). Catalysed by pyruvate kinase: PKM.
* Oxaloacetate <=> Phosphoenolpyruvate. GTP + Oxaloacetate <=> GDP + Phosphoenolpyruvate + CO2 (R00431, EC 4.1.1.32). Catalysed by phosphoenolpyruvate carboxykinase (GTP): PCK1 (125701277).
* Oxaloacetate <=> Phosphoenolpyruvate. ITP + Oxaloacetate <=> IDP + Phosphoenolpyruvate + CO2 (R00726, EC 4.1.1.32). Catalysed by phosphoenolpyruvate carboxykinase (GTP): PCK1.
* (S)-Malate <=> Fumarate. (S)-Malate <=> Fumarate + H2O (R01082, EC 4.2.1.2). Catalysed by fumarate hydratase, class II: FH (125691353).
* (S)-Lactate <=> Pyruvate. (S)-Lactate + NAD+ <=> Pyruvate + NADH + H+ (R00703, EC 1.1.1.27). Catalysed by L-lactate dehydrogenase: LDHB (125702794), 125694770.
* Ethanol <=> Acetaldehyde. Ethanol + NADP+ <=> Acetaldehyde + NADPH + H+ (R00746, EC 1.1.1.2). Catalysed by alcohol dehydrogenase (NADP+): AKR1A1 (125693288).
* Acetaldehyde <=> Acetate. Acetaldehyde + NAD+ + H2O <=> Acetate + NADH + H+ (R00710, EC 1.2.1.3). Catalysed by aldehyde dehydrogenase (NAD+): ALDH2 (125701612), ALDH3A2 (125702995); aldehyde dehydrogenase family 9 member A1: ALDH9A1 (125693339); aldehyde dehydrogenase family 7 member A1: ALDH7A1 (125687178).
* Ethanol <=> Acetaldehyde. Ethanol + NAD+ <=> Acetaldehyde + NADH + H+ (R00754, EC 1.1.1.1). Catalysed by S-(hydroxymethyl)glutathione dehydrogenase / alcohol dehydrogenase: 125691662; alcohol dehydrogenase 1/7: 125691657, 125691659, 125691660, 125691663.
* (R)-S-Lactoylglutathione => (R)-Lactate. (R)-S-Lactoylglutathione + H2O <=> Glutathione + (R)-Lactate (R01736, EC 3.1.2.6). Catalysed by hydroxyacylglutathione hydrolase: HAGH (125700607).
* (R)-Lactaldehyde <=> Methylglyoxal. (R)-Lactaldehyde + NAD+ <=> Methylglyoxal + NADH + H+ (R02527, EC 1.1.1.79). Catalysed by glyoxylate/hydroxypyruvate reductase: GRHPR (125687145).
* (R)-S-Lactoylglutathione <=> Methylglyoxal. (R)-S-Lactoylglutathione <=> Glutathione + Methylglyoxal (R02530, EC 4.4.1.5). Catalysed by lactoylglutathione lyase: GLO1 (125688946).

Compounds on the reference map, across all species
Pyruvate; Acetyl-CoA; Acetate; Oxaloacetate; Succinate; Formate; Thiamin diphosphate; Phosphoenolpyruvate; Malonyl-CoA; Acetaldehyde; Fumarate; (S)-Malate; (S)-Lactate; Acetyl phosphate; (R)-Lactate; Acetoacetyl-CoA; (S)-Lactaldehyde; Ethanol; Methylglyoxal; (R)-Lactaldehyde; (R)-2-Hydroxybutane-1,2,4-tricarboxylate; (R)-2-Ethylmalate; alpha-Isopropylmalate; Acetylenedicarboxylate; (R)-S-Lactoylglutathione; 2-Hydroxyethylenedicarboxylate; 2-(alpha-Hydroxyethyl)thiamine diphosphate; Acetyl adenylate; 2-Propylmalate; Enzyme N6-(lipoyl)lysine; Enzyme N6-(dihydrolipoyl)lysine; [Dihydrolipoyllysine-residue acetyltransferase] S-acetyldihydrolipoyllysine

The pathway described above: Pyruvate metabolism - Lagopus muta (rock ptarmigan)
KEGG pathway lmut00620
Class: Metabolism > Carbohydrate metabolism

Modules complete in this genome
* Pyruvate oxidation, pyruvate => acetyl-CoA (M00307)

Related pathways
* Glycolysis / Gluconeogenesis; Citrate cycle (TCA cycle); Fatty acid biosynthesis; Alanine, aspartate and glutamate metabolism; Glycine, serine and threonine metabolism; Valine, leucine and isoleucine biosynthesis; Glyoxylate and dicarboxylate metabolism; Propanoate metabolism; Butanoate metabolism; Nicotinate and nicotinamide metabolism
